# Citrate cycle (TCA cycle) - Schinkia acidoalkalinis CFF1
KEGG pathway sacl00020
Organism: Schinkia acidoalkalinis CFF1
Projected from a reference pathway through KEGG orthologs, so not all of it need apply to this organism.
Only part of this genome's gene assignments is listed here.
Class: Metabolism > Carbohydrate metabolism

[Reactions]
* Enzyme N6-(dihydrolipoyl)lysine <=> Enzyme N6-(lipoyl)lysine. Enzyme N6-(dihydrolipoyl)lysine + NAD+ <=> Enzyme N6-(lipoyl)lysine + NADH + H+ (R07618, EC 1.8.1.4). Catalysed by dihydrolipoyl dehydrogenase: lpdA (ACNQFZ_03910), lpdA (ACNQFZ_17360).
* Succinyl-CoA <=> Succinate. ATP + Succinate + CoA <=> ADP + Orthophosphate + Succinyl-CoA (R00405, EC 6.2.1.5). Catalysed by succinyl-CoA synthetase alpha subunit: sucD (ACNQFZ_03195); succinyl-CoA synthetase beta subunit: sucC (ACNQFZ_03200).
* Fumarate <=> (S)-Malate. (S)-Malate <=> Fumarate + H2O (R01082, EC 4.2.1.2). Catalysed by fumarate hydratase, class II: fumC (ACNQFZ_06140).
* Pyruvate => Oxaloacetate. ATP + Pyruvate + HCO3- <=> ADP + Orthophosphate + Oxaloacetate (R00344, EC 6.4.1.1). Catalysed by pyruvate carboxylase: pyc (ACNQFZ_04675).
